Phytohormone action > auxin > perception and signal transduction > signal mediator (ARF7/ARF19)
Allium sativum, MapMan bin assignment (PLAZA 5.0)

Identifier: 11.2.2.4
Parent bin: Phytohormone action > auxin > perception and signal transduction

Genes assigned to this bin (1):
- Asa8G02548
